Organism: Calamus simplicifolius
Source: MapMan bin assignment (PLAZA 5.0)

Genes assigned to this bin (11):
CALSI_Maker00036875, CALSI_Maker00037542, CALSI_Maker00031588, CALSI_Maker00007770, CALSI_Maker00024233, CALSI_Maker00005043, CALSI_Maker00024077, CALSI_Maker00006307, CALSI_Maker00015567, CALSI_Maker00005933, CALSI_Maker00005453

MapMan bin: Redox homeostasis > enzymatic reactive oxygen scavenging > glutathione peroxidase
Identifier: 10.2.3
Parent bin: Redox homeostasis > enzymatic reactive oxygen scavenging
